Organism: Fragaria vesca
Source: MapMan bin assignment (PLAZA 5.0)

Genes assigned to this bin (1):
- FvH4_1g17270

MapMan bin: RNA processing > organelle machinery > pre-mRNA splicing > plastidial RNA splicing > group-II intron splicing > ribonuclease (RNC1)
Identifier: 16.11.4.1.1.2
Parent bin: RNA processing > organelle machinery > pre-mRNA splicing > plastidial RNA splicing > group-II intron splicing
